Organism: Agrilutibacter terrestris. Proteins placed by automatic annotation (unreviewed entries).

Member: 6-carboxytetrahydropterin synthase (EC 4.1.2.50). Genes: queD (H8B22_05175, A0A7H0FZY4)
  7,8-dihydroneopterin 3'-triphosphate + H2O = 6-carboxy-5,6,7,8-tetrahydropterin + triphosphate + acetaldehyde + 2 H(+) [RHEA:27966]
Member: 7-carboxy-7-deazaguanine synthase (EC 4.3.99.3). Genes: queE (H8B22_03410, A0A7H0FZ18)
  6-carboxy-5,6,7,8-tetrahydropterin + H(+) = 7-carboxy-7-carbaguanine + NH4(+) [RHEA:27974]
Member: 7-cyano-7-deazaguanine synthase (EC 6.3.4.20). Genes: queC (H8B22_03405, A0A7H0FZ17)
  7-carboxy-7-carbaguanine + NH4(+) + 2 ATP = 7-cyano-7-carbaguanine + 2 AMP + 2 diphosphate + 2 H(+) [RHEA:27982]

Pathway: 7-cyano-7-deazaguanine biosynthesis (purine metabolism) in Agrilutibacter terrestris.
